MapMan bin: RNA processing > messenger ribonucleoparticle (mRNP) export > TREX/THO mRNP trafficking complex > THO subcomplex > component THOC1/HPR1
Species: Spirodela polyrhiza
Database: MapMan bin assignment (PLAZA 5.0)
Identifier: 16.10.1.1.1
Parent bin: RNA processing > messenger ribonucleoparticle (mRNP) export > TREX/THO mRNP trafficking complex > THO subcomplex

Genes assigned to this bin (1):
- Spipo1G0048800
